# Oxidative phosphorylation - Skermanella rosea
KEGG pathway sroe00190
Organism: Skermanella rosea (Prokaryotes > Bacteria > Alphaproteobacteria > Skermanella)
Projected from a reference pathway through KEGG orthologs, so not all of it need apply to this organism.
Class: Metabolism > Energy metabolism

## Reactions
  Succinate + Quinone => Fumarate + Hydroquinone. Quinone + Succinate <=> Hydroquinone + Fumarate (R02164, EC 1.3.5.1). Catalysed by succinate dehydrogenase flavoprotein subunit: sdhA (JL101_014465); succinate dehydrogenase iron-sulfur subunit: JL101_014470; succinate dehydrogenase cytochrome b subunit: sdhC (JL101_014455); succinate dehydrogenase membrane anchor subunit: sdhD (JL101_014460).
  Ubiquinone + NADH + H+ => Ubiquinol + NAD+. Ubiquinone + NADH + H+ + 4 H+ <=> Ubiquinol + NAD+ + 4 H+ (R11945, EC 7.1.1.2). Catalysed by NADH-quinone oxidoreductase subunit D: JL101_010635; NADH-quinone oxidoreductase subunit E: nuoE (JL101_010640); NADH-quinone oxidoreductase subunit F: nuoF (JL101_010645); NADH-quinone oxidoreductase subunit G: nuoG (JL101_010650); NADH-quinone oxidoreductase subunit H: nuoH (JL101_010655); NADH-quinone oxidoreductase subunit I: nuoI (JL101_010660); NADH-quinone oxidoreductase subunit K: nuoK (JL101_010670); NADH-quinone oxidoreductase subunit L: nuoL (JL101_010675); NADH-quinone oxidoreductase subunit N: nuoN (JL101_010685).

## Other genes on the map
  ccoN (JL101_000225): cytochrome c oxidase cbb3-type subunit I [K00404; EC 7.1.1.9]
  ccoO (JL101_000230): cytochrome c oxidase cbb3-type subunit II [K00405]
  ccoP (JL101_000240): cytochrome c oxidase cbb3-type subunit III [K00406]
  JL101_000235: cbb3-type cytochrome c oxidase subunit 3 [K00407]
  petA (JL101_004150): ubiquinol-cytochrome c reductase iron-sulfur subunit [K00411; EC 7.1.1.8]
  cydB (JL101_004945): cytochrome bd ubiquinol oxidase subunit II [K00426; EC 7.1.1.7]
  JL101_007545: RNA degradosome polyphosphate kinase [K00937; EC 2.7.4.1]
  ppa (JL101_000145): inorganic pyrophosphatase [K01507; EC 3.6.1.1]
  atpA (JL101_001580): F-type H+/Na+-transporting ATPase subunit alpha [K02111; EC 7.1.2.2, 7.2.2.1]
  atpD (JL101_001590): F-type H+/Na+-transporting ATPase subunit beta [K02112; EC 7.1.2.2, 7.2.2.1]
  cyoE (JL101_023475): heme o synthase [K02257; EC 2.5.1.141]
  coxB (JL101_015115): cytochrome c oxidase subunit II [K02275; EC 7.1.1.9]
  JL101_017720: c-type cytochrome [K02275; EC 7.1.1.9]
  coxB (JL101_023485): cytochrome c oxidase subunit II [K02275; EC 7.1.1.9]
  JL101_034405: heme-copper oxidase subunit III family protein [K02276; EC 7.1.1.9]
  JL101_000550: cytochrome c family protein [K08738]
  JL101_023390: c-type cytochrome [K08738]
  JL101_026385: cytochrome c family protein [K08738]
  JL101_026580: c-type cytochrome [K08738]
  ctaD (JL101_015110): cytochrome c oxidase subunit I+III [K15408; EC 7.1.1.9]
  ctaD (JL101_017715): cytochrome c oxidase subunit I+III [K15408; EC 7.1.1.9]
  ppk2 (JL101_019990): polyphosphate kinase [K22468; EC 2.7.4.34]

## Modules complete in this genome
  Cytochrome c oxidase, cbb3-type (M00156)
  NADH:quinone oxidoreductase, prokaryotes (M00144)
  Succinate dehydrogenase, prokaryotes (M00149)
  Cytochrome bc1 complex respiratory unit (M00151)
  Cytochrome c oxidase, prokaryotes (M00155)
  F-type ATPase, prokaryotes and chloroplasts (M00157)
